Gut microbiome atlas model msp_0420: Folate biosynthesis
Organism: unclassified Ruminococcus (metagenomic species pangenome msp_0420)
10 reactions.
The model file names no subsystems; reactions are grouped by the subsystem or pathway that their identifiers have in BiGG, VMH, KEGG or MetaCyc, so a group may be only a fragment of its pathway.

1. GTP 7,8-8,9-dihydrolase, EC 3.5.4.16
   H2O + GTP → Formamidopyrimidine nucleoside triphosphate  (cytosol)

2. Formamidopyrimidine nucleoside triphosphate 7,8-8,9-dihydrolase, EC 3.5.4.16
   H2O + Formamidopyrimidine nucleoside triphosphate ⇌ Formate + H+ + 2,5-Diaminopyrimidine nucleoside triphosphate  (cytosol)

3. GTP 7,8-8,9-dihydrolase, EC 3.5.4.16, 6.-.-.-
   2,5-Diaminopyrimidine nucleoside triphosphate ⇌ 2,5-Diamino-6-(5'-triphosphoryl-3',4'-trihydroxy-2'-oxopentyl)- amino-4-oxopyrimidine  (cytosol)

4. 2-Amino-4-hydroxy-6-(erythro-1,2,3-trihydroxypropyl), EC 3.5.4.16
   2,5-Diamino-6-(5'-triphosphoryl-3',4'-trihydroxy-2'-oxopentyl)- amino-4-oxopyrimidine → H2O + 7,8-Dihydroneopterin 3'-triphosphate  (cytosol)

5. 2-Amino-4-hydroxy-6-(erythro-1,2,3-trihydroxypropyl), EC 4.2.3.12
   7,8-Dihydroneopterin 3'-triphosphate ⇌ H+ + Triphosphate + 6-Pyruvoyltetrahydropterin  (cytosol)

6. 2-Amino-4-hydroxy-6-(erythro-1,2,3-trihydroxypropyl), EC 3.1.3.1
   3 H2O + 7,8-Dihydroneopterin 3'-triphosphate → 3 Phosphate + 3 H+ + Dihydroneopterin  (cytosol)

7. 2-Amino-4-hydroxy-6-(D-erythro-1,2,3-trihydroxypropyl)-7,8-, EC 4.1.2.25
   Dihydroneopterin ⇌ Glycolaldehyde + 6-hydroxymethyl dihydropterin  (cytosol)

8. ATP:2-amino-4-hydroxy-6-hydroxymethyl-7,8-dihydropteridine, EC 2.7.6.3
   ATP + 6-hydroxymethyl dihydropterin → AMP + 2-Amino-4-hydroxy-6-hydroxymethyl-7-8-dihydropteridinediphosphate  (cytosol)

9. Tetrahydrofolate:L-glutamate gamma-ligase (ADP-forming), EC 6.3.2.17
   ATP + L-Glutamate + Tetrahydrofolate → ADP + Phosphate + H+ + THF-L-glutamate  (cytosol)

10. 7,8-dihydropteroate:L-glutamate ligase (ADP-forming), EC 6.3.2.12, 6.3.2.17
   ATP + L-Glutamate + Dihydropteroate → ADP + Phosphate + H+ + Dihydrofolate  (cytosol)